Pathway: Pyrimidine metabolism - Candidatus Lucifugimonas marina
KEGG pathway lmaj00240
Organism: Candidatus Lucifugimonas marina (Prokaryotes > Bacteria > Chloroflexota > Lucifugimonas)
The steps and any description are KEGG's general ones. This genome's genes are matched to them by orthology.
Only part of this genome's gene assignments is listed here.
Class: Metabolism > Nucleotide metabolism

De novo pyrimidine biosynthesis, glutamine (+ PRPP) => UMP (module M00051, partly present):
(1) L-Glutamine => Carbamoyl phosphate. 2 ATP + L-Glutamine + HCO3- + H2O <=> 2 ADP + Orthophosphate + L-Glutamate + Carbamoyl phosphate (R00575, EC 6.3.5.5). Catalysed by carbamoyl-phosphate synthase large subunit: carB (GKN94_09820); carbamoyl-phosphate synthase small subunit: carA (GKN94_09825).
(2) Carbamoyl phosphate => N-Carbamoyl-L-aspartate. Reaction R01397.
(3) N-Carbamoyl-L-aspartate <=> (S)-Dihydroorotate. (S)-Dihydroorotate + H2O <=> N-Carbamoyl-L-aspartate (R01993, EC 3.5.2.3). Catalysed by dihydroorotase: GKN94_08505.
(4) (S)-Dihydroorotate <=> Orotate. (S)-Dihydroorotate + Fumarate <=> Orotate + Succinate (R01867, EC 1.3.98.1). Catalysed by dihydroorotate dehydrogenase (fumarate): pyrD (GKN94_06415).
(5) Orotate + 5-Phospho-alpha-D-ribose 1-diphosphate <=> Orotidine 5'-phosphate. Orotidine 5'-phosphate + Diphosphate <=> Orotate + 5-Phospho-alpha-D-ribose 1-diphosphate (R01870, EC 2.4.2.10). Catalysed by orotate phosphoribosyltransferase: pyrE (GKN94_00025).
(6) Orotidine 5'-phosphate => UMP. Orotidine 5'-phosphate <=> UMP + CO2 (R00965, EC 4.1.1.23). Catalysed by orotidine-5'-phosphate decarboxylase: pyrF (GKN94_09770).

Pyrimidine ribonucleotide biosynthesis, UMP => UDP/UTP,CDP/CTP (module M00052, partly present):
(1) UMP <=> UDP. Reaction R00158.
(2) UDP <=> UTP. ATP + UDP <=> ADP + UTP (R00156, EC 2.7.4.6). Catalysed by nucleoside-diphosphate kinase: GKN94_07600.
(3) UTP => CTP. ATP + UTP + Ammonia <=> ADP + Orthophosphate + CTP (R00571, EC 6.3.4.2). Catalysed by CTP synthase: GKN94_11580. Alternatively: ATP + UTP + L-Glutamine + H2O <=> ADP + Orthophosphate + CTP + L-Glutamate (R00573, EC 6.3.4.2). Catalysed by CTP synthase: GKN94_11580.
(4) CTP <=> CDP. ATP + CDP <=> ADP + CTP (R00570, EC 2.7.4.6). Catalysed by nucleoside-diphosphate kinase: GKN94_07600.

Further reactions:
dUDP <=> dUTP. ATP + dUDP <=> ADP + dUTP (R02331, EC 2.7.4.6). Catalysed by nucleoside-diphosphate kinase: GKN94_07600.
dTMP => dTDP. ATP + dTMP <=> ADP + dTDP (R02094, EC 2.7.4.9). Catalysed by dTMP kinase: GKN94_09455.
dTDP <=> dTTP. ATP + dTDP <=> ADP + dTTP (R02093, EC 2.7.4.6). Catalysed by nucleoside-diphosphate kinase: GKN94_07600.
Uracil => UMP. UMP + Diphosphate <=> Uracil + 5-Phospho-alpha-D-ribose 1-diphosphate (R00966, EC 2.4.2.9). Catalysed by pyrimidine operon attenuation protein / uracil phosphoribosyltransferase: pyrR (GKN94_09840).
UMP => Uridine. UMP + H2O <=> Uridine + Orthophosphate (R00963, EC 3.1.3.5). Catalysed by 5'/3'-nucleotidase: surE (GKN94_11665).
dUMP => dUDP. ATP + dUMP <=> ADP + dUDP (R02098, EC 2.7.4.9). Catalysed by dTMP kinase: GKN94_09455.
dUMP => Deoxyuridine. dUMP + H2O <=> Deoxyuridine + Orthophosphate (R02102, EC 3.1.3.5). Catalysed by 5'/3'-nucleotidase: surE.
dTMP => Thymidine. dTMP + H2O <=> Thymidine + Orthophosphate (R01569, EC 3.1.3.5). Catalysed by 5'/3'-nucleotidase: surE.
dTTP => dTMP. dTTP + H2O <=> dTMP + Diphosphate (R11323, EC 3.6.1.-). Catalysed by nucleoside triphosphate pyrophosphatase: maf (GKN94_12500).
UTP => UMP. UTP + H2O <=> UMP + Diphosphate (R00662, EC 3.6.1.-). Catalysed by nucleoside triphosphate pyrophosphatase: maf.
CTP => CMP. CTP + H2O <=> CMP + Diphosphate (R00515, EC 3.6.1.-). Catalysed by nucleoside triphosphate pyrophosphatase: maf.
CMP => Cytidine. CMP + H2O <=> Cytidine + Orthophosphate (R00511, EC 3.1.3.5). Catalysed by 5'/3'-nucleotidase: surE.
dCDP <=> dCTP. ATP + dCDP <=> ADP + dCTP (R02326, EC 2.7.4.6). Catalysed by nucleoside-diphosphate kinase: GKN94_07600.
dCMP => Deoxycytidine. dCMP + H2O <=> Deoxycytidine + Orthophosphate (R01664, EC 3.1.3.5). Catalysed by 5'/3'-nucleotidase: surE.
2'-Deoxy-5-hydroxymethylcytidine-5'-diphosphate => 2'-Deoxy-5-hydroxymethylcytidine-5'-triphosphate. 2'-Deoxy-5-hydroxymethylcytidine-5'-diphosphate + ATP <=> 2'-Deoxy-5-hydroxymethylcytidine-5'-triphosphate + ADP (R00139, EC 2.7.4.6). Catalysed by nucleoside-diphosphate kinase: GKN94_07600.
3'-UMP => Uridine. 3'-UMP + H2O <=> Uridine + Orthophosphate (R01877, EC 3.1.3.6). Catalysed by 5'/3'-nucleotidase: surE.
3'-CMP => Cytidine. 3'-CMP + H2O <=> Cytidine + Orthophosphate (R02370, EC 3.1.3.6). Catalysed by 5'/3'-nucleotidase: surE.
